Organism: Bifidobacterium breve 689b
Source: Bifidobacterium_breve_689b_PGDB PathoLogic 1.0 (computationally predicted pathway/genome database)

Steps:
1. acetyl-CoA + 3-methyl-2-oxobutanoate + H2O => (2S)-2-isopropylmalate + coenzyme A + H+ (EC 2.3.3.13)
   enzyme: 2-isopropylmalate synthase, encoded by leuA (KFKCNJGC_00156)
2. (2S)-2-isopropylmalate <=> 2-isopropylmaleate + H2O (EC 4.2.1.33)
   part of the overall reaction (2R,3S)-3-isopropylmalate <=> (2S)-2-isopropylmalate
   enzyme: 3-isopropylmalate dehydratase small subunit, encoded by leuD (KFKCNJGC_01836)
   enzyme: 3-isopropylmalate dehydratase large subunit, encoded by leuC (KFKCNJGC_01837)
3. 2-isopropylmaleate + H2O <=> (2R,3S)-3-isopropylmalate (EC 4.2.1.33)
   part of the overall reaction (2R,3S)-3-isopropylmalate <=> (2S)-2-isopropylmalate
   enzyme: 3-isopropylmalate dehydratase small subunit, encoded by leuD (KFKCNJGC_01836)
   enzyme: 3-isopropylmalate dehydratase large subunit, encoded by leuC (KFKCNJGC_01837)
4. (2R,3S)-3-isopropylmalate + NAD+ => (2S)-2-isopropyl-3-oxosuccinate + NADH + H+ (EC 1.1.1.85)
   part of the overall reaction (2R,3S)-3-isopropylmalate + NAD+ => 4-methyl-2-oxopentanoate + CO2 + NADH
   enzyme: 3-isopropylmalate dehydrogenase, encoded by leuB (KFKCNJGC_00471)
5. H+ + (2S)-2-isopropyl-3-oxosuccinate => 4-methyl-2-oxopentanoate + CO2 (spontaneous)
   part of the overall reaction (2R,3S)-3-isopropylmalate + NAD+ => 4-methyl-2-oxopentanoate + CO2 + NADH
   enzyme: 3-isopropylmalate dehydrogenase, encoded by leuB (KFKCNJGC_00471)
6. L-glutamate + 4-methyl-2-oxopentanoate <=> L-leucine + 2-oxoglutarate (EC 2.6.1.6, 2.6.1.42)
   enzyme: Branched-chain-amino-acid aminotransferase, encoded by ilvE (KFKCNJGC_00956)

Genes (5): leuA, leuD, leuC, leuB, ilvE

Pathway name: L-leucine biosynthesis

Identifier: LEUSYN-PWY
Pathway class: L-leucine Biosynthesis
Part of: superpathway of branched chain amino acid biosynthesis
Linked pathways: 3-methyl-2-oxobutanoate -> L-valine biosynthesis
Evidence: computational
